A KEGG organism pathway
Organism: Neobacillus novalis (Prokaryotes > Bacteria > Bacilli > Neobacillus)
Projected from a reference pathway through KEGG orthologs, so not all of it need apply to this organism.

[Genes]
- fliE (QNH39_11430): flagellar hook-basal body complex protein FliE [K02408]
- fliF (QNH39_11435): flagellar basal-body MS-ring/collar protein FliF [K02409]
- fliG (QNH39_11440): flagellar motor switch protein FliG [K02410]
- QNH39_11445: FliH/SctL family protein [K02411]
- fliI (QNH39_11450): flagellar protein export ATPase FliI [K02412; EC 7.4.2.8]
- fliJ (QNH39_11455): flagellar export protein FliJ [K02413]
- fliM (QNH39_11400): flagellar motor switch protein FliM [K02416]
- fliN (QNH39_11460): flagellar motor switch protein FliN [K02417]
- fliP (QNH39_11470): flagellar type III secretion system pore protein FliP [K02419]
- fliQ (QNH39_11475): flagellar biosynthesis protein FliQ [K02420]
- fliR (QNH39_11480): flagellar biosynthetic protein FliR [K02421]
- flhA (QNH39_11490): flagellar biosynthesis protein FlhA [K02400]
- flhB (QNH39_11485): flagellar biosynthesis protein FlhB [K02401]
- flgB (QNH39_11420): flagellar basal body rod protein FlgB [K02387]
- flgC (QNH39_11425): flagellar basal body rod protein FlgC [K02388]
- QNH39_11390: flagellar hook capping FlgD N-terminal domain-containing protein [K02389]
- QNH39_11395: flagellar hook-basal body complex protein [K02390]
- QNH39_11325: flagellar hook-basal body protein [K02391]
- QNH39_11330: flagellar hook-basal body protein [K02392]
- flgK (QNH39_11350): flagellar hook-associated protein FlgK [K02396]
- flgL (QNH39_11355): flagellar hook-associated protein FlgL [K02397]
- hag (QNH39_11360): flagellin Hag [K02406]
- hag (QNH39_11365): flagellin Hag [K02406]
- fliD (QNH39_11375): flagellar filament capping protein FliD [K02407]
- fliS (QNH39_11415): flagellar export chaperone FliS [K02422]
- motA (QNH39_11315): flagellar motor stator protein MotA [K02556]
- QNH39_11310: OmpA family protein [K02557]
- flgM (QNH39_11340): flagellar biosynthesis anti-sigma factor FlgM [K02398]
- QNH39_22310: amino acid ABC transporter substrate-binding protein [K02424]
- rpoD (QNH39_19135): RNA polymerase sigma factor RpoD [K03086]
- rpoN (QNH39_22465): RNA polymerase factor sigma-54 [K03092]
- QNH39_11505: FliA/WhiG family RNA polymerase sigma factor [K02405]

The pathway described above: Flagellar assembly - Neobacillus novalis
KEGG pathway nnv02040
Class: Cellular Processes > Cell motility
